Organism: Marilutibacter spongiae. Proteins placed by automatic annotation (unreviewed entries).

Sub-pathway: heme O from protoheme
Step 1 of 1: heme o synthase (EC 2.5.1.141). Genes: cyoE (H4F98_09390, A0A7W3TMA9)
  heme b + (2E,6E)-farnesyl diphosphate + H2O = Fe(II)-heme o + diphosphate [RHEA:28070]

Pathway: heme O biosynthesis (porphyrin-containing compound metabolism) in Marilutibacter spongiae.
